One subsystem of Path2Models BMID000000141232, a genome-scale metabolic model of Burkholderia vietnamiensis (strain G4 / LMG 22486): 14 reactions and 12 genes.
The model assigns no subsystems; reactions are grouped by the KEGG pathway of their KEGG reaction, so a group may be only a fragment of its pathway. Arrows are two-way because the pipeline did not curate directions.

- H2O + 5-Fluoromuconolactone <-> 2 H(+) + maleylacetate + fluoride in the intracellular. 5-fluoromuconolactone lactonohydrolase (EC 3.1.1.45), encoded by Bcep1808_0236 or Bcep1808_4251 or Bcep1808_5490 or Bcep1808_6461.
- H2O + 4-Fluoromuconolactone <-> 2 H(+) + maleylacetate + fluoride in the intracellular. 4-fluoromuconolactone lactonohydrolase (EC 3.1.1.45), encoded by Bcep1808_0236 or Bcep1808_4251 or Bcep1808_5490 or Bcep1808_6461.
- 2 H(+) + 2-fluoromuconate <-> dioxygen + 3-fluorocatechol in the intracellular. 3-fluorocatechol:oxygen 1,2-oxidoreductase (EC 1.13.11.1), encoded by Bcep1808_4158 or Bcep1808_5824.
- H(+) + NAD(+) + 3-Fluorocyclohexadiene-cis,cis-1,2-diol-1-carboxylate <-> H(+) + NADH(2-) + CO(2) + 3-fluorocatechol in the intracellular. 3-fluorocyclohexadiene-cis,cis-1,2-diol-1-carboxylate:NAD+oxidoreductase (decarboxylating) (EC 1.3.1.25), encoded by Bcep1808_5828.
- H(+) + NAD(+) + 4-Fluorocyclohexadiene-cis,cis-1,2-diol-1-carboxylate <-> H(+) + NADH(2-) + CO(2) + 4-Fluorocatechol in the intracellular. 4-fluorocyclohexadiene-cis,cis-1,2-diol-1-carboxylate:NAD+oxidoreductase (decarboxylating) (EC 1.3.1.25), encoded by Bcep1808_5828.
- H(+) + NAD(+) + 5-Fluorocyclohexadiene-cis,cis-1,2-diol-1-carboxylate <-> H(+) + NADH(2-) + CO(2) + 4-Fluorocatechol in the intracellular. 5-Fluorocyclohexadiene-cis,cis-1,2-diol-1-carboxylate:NAD+oxidoreductase (decarboxylating) (EC 1.3.1.25), encoded by Bcep1808_5828.
- 2 H(+) + 3-Fluoro-cis,cis-muconate <-> dioxygen + 4-Fluorocatechol in the intracellular. 4-fluorocatechol:oxygen 1,2-oxidoreductase (EC 1.13.11.1), encoded by Bcep1808_4158 or Bcep1808_5824.
- H(+) + NADH(2-) + dioxygen + 3-fluorobenzoate <-> NAD(+) + 5-Fluorocyclohexadiene-cis,cis-1,2-diol-1-carboxylate in the intracellular. 3-fluorobenzoate,NADH:oxygen oxidoreductase (1,2-hydroxylating) (EC 1.14.12.10), encoded by Bcep1808_5825 or Bcep1808_5826 or Bcep1808_5827.
- H(+) + NADH(2-) + dioxygen + 4-fluorobenzoate <-> NAD(+) + 4-Fluorocyclohexadiene-cis,cis-1,2-diol-1-carboxylate in the intracellular. 4-fluorobenzoate,NADH:oxygen oxidoreductase (1,2-hydroxylating) (EC 1.14.12.10), encoded by Bcep1808_5825 or Bcep1808_5826 or Bcep1808_5827.
- H(+) + NADH(2-) + dioxygen + 2-fluorobenzoate <-> NAD(+) + 2-Fluorocyclohexadiene-cis,cis-1,2-diol-1-carboxylate in the intracellular. 2-fluorobenzoate,NADH:oxygen oxidoreductase (1,2-hydroxylating) (EC 1.14.12.10), encoded by Bcep1808_5825 or Bcep1808_5826 or Bcep1808_5827.
- H(+) + NADH(2-) + dioxygen + 2-fluorobenzoate <-> NAD(+) + 6-Fluorocyclohexadiene-cis,cis-1,2-diol-1-carboxylate in the intracellular. 2-fluorobenzoate,NADH:oxygen oxidoreductase (1,2-hydroxylating) (EC 1.14.12.10), encoded by Bcep1808_5825 or Bcep1808_5826 or Bcep1808_5827.
- H(+) + NADH(2-) + dioxygen + 3-fluorobenzoate <-> NAD(+) + 3-Fluorocyclohexadiene-cis,cis-1,2-diol-1-carboxylate in the intracellular. 3-fluorobenzoate,NADH:oxygen oxidoreductase (1,2-hydroxylating) (EC 1.14.12.10), encoded by Bcep1808_5825 or Bcep1808_5826 or Bcep1808_5827.
- H(+) + NADH(2-) + 2-chlorobenzoate + dioxygen <-> CO(2) + catechol + Cl(-) + NAD(+) in the intracellular. 2-chlorobenzoate,NADH:oxygen oxidoreductase (1,2-hydroxylating, dechlorinating, decarboxylating) (EC 1.14.12.13), encoded by MetaCyc_GJNA_5914_MONOMER.
- H(+) + 3-Fluoro-cis,cis-muconate <-> 4-Fluoromuconolactone in the intracellular. 4-fluoromuconolactone lyase (decyclizing) (EC 5.5.1.1), encoded by Bcep1808_4159.

Subsystem: Fluorobenzoate degradation